L-lysine degradation via saccharopine pathway in Lonepinella koalarum

Class: Amino-acid degradation. Proteins placed by automatic annotation (unreviewed entries).

Sub-pathway: glutaryl-CoA from L-lysine
Step 6 of 6: dihydrolipoyllysine-residue succinyltransferase (EC 2.3.1.61). Genes: EV692_0855 (A0A4R1KYQ2)
  N(6)-[(R)-dihydrolipoyl]-L-lysyl-[protein] + succinyl-CoA = N(6)-[(R)-S(8)-succinyldihydrolipoyl]-L-lysyl-[protein] + CoA [RHEA:15213]
